Organism: Pedobacter africanus. Proteins placed by automatic annotation (unreviewed entries).

Sub-pathway: protoheme from protoporphyrin-IX
Step 1 of 1: protoporphyrin ferrochelatase (EC 4.98.1.1); coproporphyrin ferrochelatase (EC 4.99.1.9). Genes: hemH (SAMN04488524_2863, A0A1W2C389)
  heme b + 2 H(+) = protoporphyrin IX + Fe(2+) [RHEA:22584]
  Fe-coproporphyrin III + 2 H(+) = coproporphyrin III + Fe(2+) [RHEA:49572]

Pathway: protoheme biosynthesis (porphyrin-containing compound metabolism) in Pedobacter africanus.
